One subsystem of AGORA2 Clostridium ihumii AP5, a genome-scale metabolic model of Clostridium ihumii AP5, version 2.01: 11 reactions and 8 genes.

reaction | equation | compartment | EC | gene rule | PMID
DCMP Deaminase | dCMP + H2O + H+ ⇌ dUMP + Ammonium | cytosol | 3.5.4.12 | BN346_RS14910 | -
5-Nucleotidase (dUMP) | dUMP + H2O → Deoxyuridine + phosphate | cytosol | 3.1.3.5, 3.1.3.89 | BN346_RS18430 or BN346_RS04235 | -
DUTP Diphosphatase | dUTP + H2O → dUMP + H+ + Diphosphate | cytosol | 3.6.1.-, 3.6.1.23, 3.6.1.9 | BN346_RS12335 | -
5-Nucleotidase (UMP) | H2O + UMP → phosphate + Uridine | cytosol | 3.1.3.5 | BN346_RS18430 | -
Pyrimidine-Nucleoside Phosphorylase (Uracil) | phosphate + Uridine ⇌ alpha-D-Ribose 1-phosphate + uracil | cytosol | 2.4.2.2, 2.4.2.3 | BN346_RS13600 or BN346_RS20625 | -
pyrimidine nucleoside phosphorylase cytosine | cytosine + alpha-D-Ribose 1-phosphate ⇌ Cytidine + phosphate | cytosol | 2.4.2.2 | BN346_RS13600 | -
Cytidine Deaminase | Cytidine + H2O + H+ → Ammonium + Uridine | cytosol | 3.5.4.5 | BN346_RS00370 or BN346_RS11490 | -
5-Nucleotidase (dCMP) | dCMP + H2O → Deoxycytidine + phosphate | cytosol | 3.1.3.5, 3.1.3.89 | BN346_RS18430 | -
Deoxycytidine Deaminase | Deoxycytidine + H2O + H+ → Deoxyuridine + Ammonium | cytosol | 3.5.4.5 | BN346_RS11490 or BN346_RS00370 | -
5-Nucleotidase (CMP) | CMP + H2O → Cytidine + phosphate | cytosol | 3.1.3.5, 3.1.3.91 | BN346_RS18430 | -
5-Nucleotidase (dTMP) | dTMP + H2O → phosphate + Thymidine | cytosol | 3.1.3.35, 3.1.3.5, 3.1.3.89 | BN346_RS18430 | -

Genes: BN346_RS00370, BN346_RS11490, BN346_RS14910, BN346_RS12335, BN346_RS18430, BN346_RS04235, BN346_RS13600, BN346_RS20625

Subsystem: Pyrimidine catabolism